KBase model GCF_000283515.1: Biotin metabolism
Organism: Sphingobium sp. SYK-6
3 reactions and 4 genes.
The model file names no subsystems; reactions are grouped by the subsystem or pathway that their identifiers have in BiGG, VMH, KEGG or MetaCyc, so a group may be only a fragment of its pathway.

1. 6-Carboxyhexanoyl-CoA:L-alanine C-carboxyhexanoyltransferase (decarboxylating) (rxn02297_c0), EC 2.3.1.47
   L-Alanine + H+ + Pimeloyl-CoA -> CoA + CO2 + 8-Amino-7-oxononanoate  (cytosol)
   Genes: SLG_RS17420 and SLG_RS00520

2. S-Adenosyl-L-methionine:8-amino-7-oxononanoate aminotransferase (rxn02312_c0), EC 2.6.1.62
   S-Adenosyl-L-methionine + 8-Amino-7-oxononanoate <-> 7-8-Diaminononanoate + S-Adenosyl-4-methylthio-2-oxobutanoate  (cytosol)
   Genes: SLG_RS17410

3. 7,8-Diaminononanoate:carbon-dioxide cyclo-ligase (rxn02277_c0), EC 6.3.3.3
   ATP + CO2 + 7-8-Diaminononanoate -> ADP + Phosphate + 3 H+ + Dethiobiotin  (cytosol)
   Genes: SLG_RS17415

Genes: SLG_RS17410, SLG_RS17415, SLG_RS17420, SLG_RS00520